Pathway: Cytosolic DNA-sensing pathway - Tinamus guttatus (white-throated tinamou)
KEGG pathway tgt04623
Organism: Tinamus guttatus (white-throated tinamou) (Eukaryotes > Animals > Birds > Palaeognathae)
Genes are placed on KEGG's reference pathway by orthology. The organism may not use every step.
Only part of this genome's gene assignments is listed here.
Class: Organismal Systems > Immune system

Specific families of pattern recognition receptors are responsible for detecting foreign DNA from invading microbes or host cells and generating innate immune responses. DAI is the first identified sensor of cytosolic DNA which activates the IRF and NF-{kappa}B transcription factors, leading to production of type I interferon and other cytokines. The second type of cytoplasmic DNA sensor is AIM2. Upon sensing DNA, AIM2 triggers the assembly of the inflammasome, culminating in interleukin maturation. In addition to these receptors, there is a mechanism to sense foreign DNA, with the host RNA polymerase III converting the DNA into RNA for recognition by the RNA sensor RIG-I. These pathways provide various means to alert the cell.

Interactions and regulation (reference wiring, genes placed by orthology):
* DNASE2B indirectly inhibits DNA.
* DNA activates CGAS and DDX41.
* DDX41 activates STING1.
* CGAS induces expression of Cyclic GMP-AMP.
* Cyclic GMP-AMP activates STING1 by binding.
* SAMHD1 indirectly inhibits DNA.
* ADAR indirectly inhibits DNA.
* The complex of ZDHHC1 + STING1 activates TBK1 and IKBKE.
* IKBKE binds IRF7.
* IRF7 induces expression of IFNA7/104573472 [IFNA].
* TBK1 binds IRF7.
* 104574060 [RIPK1] activates CHUK/IKBKB by phosphorylation.
* CHUK/IKBKB phosphorylates NFKBIA.
* NFKBIA dissociates from NFKB1.
* NFKB1 induces expression of 104573836 [CCL5].
* 104577131 [CASP8]/104577132 [CASP8] activates CASP3/CASP7.
* CASP3/CASP7 activates GSDME.
* 104575689 [CASP1] activates IL18.

Genes:
* DNASE2B (104565321): deoxyribonuclease-2-beta isoform X1 [K01158; EC 3.1.22.1]
* 104575689: caspase-1-like [K01370; EC 3.4.22.36]
* CASP3 (104568965): LOW QUALITY PROTEIN: caspase-3-like [K02187; EC 3.4.22.56]
* FADD (104567940): FAS-associated death domain protein [K02373]
* NFKB1 (104570079): nuclear factor NF-kappa-B p105 subunit [K02580]
* 104574060: receptor-interacting serine/threonine-protein kinase 1-like [K02861; EC 2.7.11.1]
* POLR2K (104566987): DNA-directed RNA polymerases I, II, and III subunit RPABC4 [K03009]
* POLR2E (104577741): DNA-directed RNA polymerases I, II, and III subunit RPABC1 [K03013]
* POLR2F (104576766): DNA-directed RNA polymerases I, II, and III subunit RPABC2 [K03014]
* POLR2H (104578036): DNA-directed RNA polymerases I, II, and III subunit RPABC3 [K03016]
* POLR3A (104566714): DNA-directed RNA polymerase III subunit RPC1 [K03018; EC 2.7.7.6]
* 104574260: DNA-directed RNA polymerases I and III subunit RPAC2-like [K03020]
* POLR3B (104564515): DNA-directed RNA polymerase III subunit RPC2 [K03021; EC 2.7.7.6]
* POLR3H (104577052): DNA-directed RNA polymerase III subunit RPC8 [K03022]
* POLR3C (104573387): DNA-directed RNA polymerase III subunit RPC3 [K03023]
* POLR3G (104577846): DNA-directed RNA polymerase III subunit RPC7 isoform X1 [K03024]
* POLR3F (104579981): DNA-directed RNA polymerase III subunit RPC6 [K03025]
* POLR1C (104576215): DNA-directed RNA polymerases I and III subunit RPAC1 [K03027]
* CASP7 (104570255): caspase-7 [K04397; EC 3.4.22.60]
* 104577131: LOW QUALITY PROTEIN: caspase-8-like [K04398; EC 3.4.22.61]
* 104577132: caspase-8-like [K04398; EC 3.4.22.61]
* CHUK (104567814): inhibitor of nuclear factor kappa-B kinase subunit alpha [K04467; EC 2.7.11.10]
* NFKBIA (104574504): NF-kappa-B inhibitor alpha [K04734]
* TBK1 (104574964): serine/threonine-protein kinase TBK1 [K05410; EC 2.7.11.10]
* 104573472: interferon alpha [K05414]
* IFNA7 (104578601): interferon alpha [K05414]
* IL18 (104572264): interleukin 18 [K05482]
* IKBKB (104566044): inhibitor of nuclear factor kappa-B kinase subunit beta [K07209; EC 2.7.11.10]
* IKBKE (104566456): inhibitor of nuclear factor kappa-B kinase subunit epsilon [K07211; EC 2.7.11.10]
* MLKL (104564354): LOW QUALITY PROTEIN: mixed lineage kinase domain-like protein [K08849; EC 2.7.11.1]
* IRF7 (104569020): interferon regulatory factor 7 [K09447]
* 104573836: C-C motif chemokine 5 [K12499]
* STING1 (104573081): stimulator of interferon genes protein [K12654]
* ADAR (104578290): double-stranded RNA-specific adenosine deaminase [K12968; EC 3.5.4.37]
* DDX41 (104581007): probable ATP-dependent RNA helicase DDX41 [K13116; EC 5.6.2.7]
* POLR3E (104572892): DNA-directed RNA polymerase III subunit RPC5 [K14721]
* G3BP1 (104572758): ras GTPase-activating protein-binding protein 1-like [K17265; EC 5.6.2.5, 5.6.2.3]
* CGAS (104565337): cyclic GMP-AMP synthase [K17834; EC 2.7.7.86]
* ZDHHC1 (104565441): probable palmitoyltransferase ZDHHC1 [K20027; EC 2.3.1.225]
* GSDME (104574803): non-syndromic hearing impairment protein 5 [K22146]
* SAMHD1 (104565840): deoxynucleoside triphosphate triphosphohydrolase SAMHD1 [K22544; EC 3.1.5.-]
